One subsystem of EMBL GEMs Shimwellia blattae DSM 4481 NBRC 105725, a genome-scale metabolic model of Shimwellia blattae DSM 4481 NBRC 105725: 3 reactions and 2 genes.
The model file names no subsystems; reactions are grouped by the subsystem or pathway that their identifiers have in BiGG, VMH, KEGG or MetaCyc, so a group may be only a fragment of its pathway.

1. Nicotinamide ribonucleotide phosphohydrolase, EC 3.1.3.5
   H2O + NMN => Phosphate + N Ribosylnicotinamide C11H15N2O5  (cytosol)
   Genes: WP_002439312.1 or WP_002439424.1

2. Nucleotide phosphatase, EC 2.4.2.1
   H+ + Nicotinate + Alpha-D-Ribose 1-phosphate => Phosphate + Nicotinate D-ribonucleoside  (cytosol)

3. Nicotinate D-ribonucleotide synthase (ATP), EC 2.7.1.173
   ATP + Nicotinate D-ribonucleoside => ADP + H+ + Nicotinate D-ribonucleotide  (cytosol)
   Genes: WP_002439312.1 or WP_002439424.1

Subsystem: NAD Metabolism